Organism: Zea mays CML277
Source: MaizeGDB_E2P2_CML277 E2P2 pathway table (computationally predicted pathway/genome database)

Steps:
1. a [glycerolipid]-palmitate + dioxygen + 2 reduced ferredoxin [iron-sulfur] cluster + 2 H+ => a [glycerolipid]-(7Z)-hexadecenoate + 2 H2O + 2 oxidized ferredoxin [iron-sulfur] cluster (EC 1.14.19.42)
   no enzyme is linked to this step in the database
2. a [glycerolipid]-(7Z)-hexadecenoate + 2 reduced ferredoxin [iron-sulfur] cluster + dioxygen + 2 H+ => a [glycerolipid]-(7Z,10Z)-hexadecadienoate + 2 oxidized ferredoxin [iron-sulfur] cluster + 2 H2O (EC 1.14.19.23)
   enzyme: acyl-lipid (n+3)-(Z)-desaturase (ferredoxin), encoded by Zm00024ab041600
3. a [glycerolipid]-(7Z,10Z)-hexadecadienoate + dioxygen + 2 reduced ferredoxin [iron-sulfur] cluster + 2 H+ => a [glycerolipid]-(7Z,10Z,13Z)-hexadecatrienoate + 2 H2O + 2 oxidized ferredoxin [iron-sulfur] cluster (EC 1.14.19.35)
   enzyme: sn-2 acyl-lipid omega-3 desaturase (ferredoxin), encoded by Zm00024ab013840, Zm00024ab113620, Zm00024ab405390

Genes (4): Zm00024ab041600, Zm00024ab013840, Zm00024ab113620, Zm00024ab405390

The pathway described above is: (7Z,10Z,13Z)-hexadecatrienoate biosynthesis

Identifier: PWY-7590
Pathway class: Polyunsaturated Fatty Acid Biosynthesis
Evidence in the reference record: computational

Summary (from the reference record of this pathway):
Plants that accumulate (7Z,10Z,13Z)-hexadeca-7,10,13-trienoate are termed 16:3 plants and include Brassica napus (rape), Spinacia oleracea (spinach), and Arabidopsis thaliana. In these plants, (7Z,10Z,13Z)-hexadeca-7,10,13-trienoate is the second-most-abundant fatty acid after α-linolenate, and can comprise up to 30% of the total fatty acid [PMID 3741384]. This polyunsaturated fatty acid is confined to the sn-2 position of monogalactosyldiacylglycerol (MGDG) and is a functional component of thylakoid membranes. (7Z,10Z,13Z)-Hexadecatrienoate is produced from palmitate which is incorporated into the lipid in a three-step desaturation pathway. The three desaturation reactions are catalyzed sequentially by ADS3, FAD6 [PMID 15377388], and FAD7 [PMID 8226956] or FAD8 [PMID 12232435].
